MapMan bin: Coenzyme metabolism > chlorophyll metabolism > chlorophyll biosynthesis > magnesium-chelatase complex > component CHLH
Species: Cucumis sativus
Database: MapMan bin assignment (MapMan store resource 536)
Identifier: 7.13.1.1.2
Parent bin: Coenzyme metabolism > chlorophyll metabolism > chlorophyll biosynthesis > magnesium-chelatase complex

Genes assigned to this bin (1):
- csav3_4g011730
